A KEGG organism pathway
Organism: Tepidanaerobacter acetatoxydans Re1 (Prokaryotes > Bacteria > Clostridia > Tepidanaerobacter)
Genes are placed on KEGG's reference pathway by orthology. The organism may not use every step.

## Reactions
L-Tyrosine <=> 3-(4-Hydroxyphenyl)pyruvate. L-Tyrosine + 2-Oxoglutarate <=> 3-(4-Hydroxyphenyl)pyruvate + L-Glutamate (R00734, EC 2.6.1.1, 2.6.1.9). Catalysed by aspartate aminotransferase: TepRe1_1330; histidinol-phosphate aminotransferase: TepRe1_2041, TepRe1_0662.
Prephenate => 3-(4-Hydroxyphenyl)pyruvate. Prephenate + NAD+ <=> 3-(4-Hydroxyphenyl)pyruvate + CO2 + NADH + H+ (R01728, EC 1.3.1.12). Catalysed by prephenate dehydrogenase: TepRe1_2471.

## Compounds on the reference map, across all species
L-Tyrosine; L-Proline; Prephenate; 3-(4-Hydroxyphenyl)pyruvate; Coumermycin A1; Novobiocin; Clorobiocin; 3-Dimethylallyl-4-hydroxyphenylpyruvate; 3-Dimethylallyl-4-hydroxymandelic acid; 3-Dimethylallyl-4-hydroxybenzoate; 3-Dimethylallyl-4-hydroxybenzaldehyde; 3-Dimethylallyl-beta-hydroxy-L-tyrosyl-[pcp]; L-Tyrosyl-[pcp]; beta-Hydroxy-L-tyrosyl-[pcp]; beta-Keto-L-tyrosyl-[pcp]; 2-Hydroxy-beta-keto-L-tyrosyl-[pcp]; 3-Amino-4,7-dihydroxycoumarin; 3-Amino-4,7-dihydroxy-8-chlorocoumarin; L-Prolyl-[pcp]; Chlorobiocic acid; Novclobiocin 105; Novclobiocin 104; Novobiocic acid; Demethyldecarbamoylnovobiocin; Decarbamoylnovobiocin; 3-Methylpyrrole-2,4-dicarboxylic acid; Coumermic acid; Coumermycin D; dTDP-5-dimethyl-L-lyxose; Pyrrole-2-carbonyl-[pcp]; 8-Demethylnovobiocic acid; 5-[[(4,7-Dihydroxy-2-oxo-2H-1-benzopyran-3-yl)amino]carbonyl]-4-methyl-1H-pyrrole-3-carboxylate

Name of this pathway: Novobiocin biosynthesis - Tepidanaerobacter acetatoxydans Re1
KEGG pathway tep00401
Class: Metabolism > Biosynthesis of other secondary metabolites

## Related pathways
Arginine and proline metabolism; Phenylalanine, tyrosine and tryptophan biosynthesis
